Pathway: Xylene degradation - Xylanimonas cellulosilytica
KEGG pathway xce00622
Organism: Xylanimonas cellulosilytica (Prokaryotes > Bacteria > Actinomycetota > Xylanimonas)
Derived from the reference map by orthology, which does not show that the pathway is active here.
Class: Metabolism > Xenobiotics biodegradation and metabolism

Reactions
  4-Methylcatechol => 2-Hydroxy-5-methyl-cis,cis-muconic semialdehyde. 4-Methylcatechol + Oxygen <=> 2-Hydroxy-5-methyl-cis,cis-muconic semialdehyde (R05295, EC 1.13.11.2). Catalysed by catechol 2,3-dioxygenase: Xcel_0337.
  2,3-Dihydroxytoluene => 2-Hydroxy-6-keto-2,4-heptadienoate. 2,3-Dihydroxytoluene + Oxygen <=> 2-Hydroxy-6-keto-2,4-heptadienoate (R04089, EC 1.13.11.2). Catalysed by catechol 2,3-dioxygenase: Xcel_0337.
